# Pentose phosphate pathway - Pyrgilauda ruficollis (rufous-necked snowfinch)
KEGG pathway pruf00030
Organism: Pyrgilauda ruficollis (rufous-necked snowfinch) (Eukaryotes > Animals > Birds > Passeriformes)
Derived from the reference map by orthology, which does not show that the pathway is active here.
Class: Metabolism > Carbohydrate metabolism

The pentose phosphate pathway is a process of glucose turnover that produces NADPH as reducing equivalents and pentoses as essential parts of nucleotides. There are two different phases in the pathway. One is irreversible oxidative phase in which glucose-6P is converted to ribulose-5P by oxidative decarboxylation, and NADPH is generated. The other is reversible non-oxidative phase in which phosphorylated sugars are interconverted to generate xylulose-5P, ribulose-5P, and ribose-5P. Phosphoribosyl pyrophosphate (PRPP) formed from ribose-5P is an activated compound used in the biosynthesis of histidine and purine/pyrimidine nucleotides. This pathway map also shows the Entner-Doudoroff pathway where 6-P-gluconate is dehydrated and then cleaved into pyruvate and glyceraldehyde-3P.

Pentose phosphate pathway (Pentose phosphate cycle) (module M00004, complete in this genome):
Step 1: beta-D-Glucose 6-phosphate => D-Glucono-1,5-lactone 6-phosphate. beta-D-Glucose 6-phosphate + NADP+ <=> D-Glucono-1,5-lactone 6-phosphate + NADPH + H+ (R02736, EC 1.1.1.363, 1.1.1.49). Catalysed by glucose-6-phosphate 1-dehydrogenase: G6PD (121357734); hexose-6-phosphate dehydrogenase: H6PD (121349649). Alternatively: beta-D-Glucose 6-phosphate + NAD+ <=> D-Glucono-1,5-lactone 6-phosphate + NADH + H+ (R10907, EC 1.1.1.363). Catalysed by glucose-6-phosphate 1-dehydrogenase: G6PD.
Step 2: D-Glucono-1,5-lactone 6-phosphate => 6-Phospho-D-gluconate. D-Glucono-1,5-lactone 6-phosphate + H2O <=> 6-Phospho-D-gluconate (R02035, EC 3.1.1.31). Catalysed by 6-phosphogluconolactonase: PGLS (121365930); hexose-6-phosphate dehydrogenase: H6PD.
Step 3: 6-Phospho-D-gluconate => D-Ribulose 5-phosphate. 6-Phospho-D-gluconate + NADP+ <=> D-Ribulose 5-phosphate + CO2 + NADPH + H+ (R01528, EC 1.1.1.44). Catalysed by 6-phosphogluconate dehydrogenase: PGD (121349644). Alternatively: 6-Phospho-D-gluconate + NAD+ <=> D-Ribulose 5-phosphate + CO2 + NADH + H+ (R10221, EC 1.1.1.343). Catalysed by 6-phosphogluconate dehydrogenase: PGD.
Step 4: D-Ribulose 5-phosphate <=> D-Xylulose 5-phosphate (R01529, EC 5.1.3.1). Catalysed by ribulose-phosphate 3-epimerase: RPE (121364423).
Step 5: From the product of step 3: D-Ribulose 5-phosphate <=> D-Ribose 5-phosphate. D-Ribose 5-phosphate <=> D-Ribulose 5-phosphate (R01056, EC 5.3.1.6). Catalysed by ribose 5-phosphate isomerase A: RPIA (121362788).
Step 6: D-Ribose 5-phosphate + D-Xylulose 5-phosphate <=> Sedoheptulose 7-phosphate + D-Glyceraldehyde 3-phosphate. Sedoheptulose 7-phosphate + D-Glyceraldehyde 3-phosphate <=> D-Ribose 5-phosphate + D-Xylulose 5-phosphate (R01641, EC 2.2.1.1). Catalysed by transketolase: TKT (121351683).
Step 7: Sedoheptulose 7-phosphate + D-Glyceraldehyde 3-phosphate <=> D-Erythrose 4-phosphate + D-Fructose 6-phosphate (R08575, EC 2.2.1.2). Catalysed by transaldolase: TALDO1 (121352362).
Step 8: D-Erythrose 4-phosphate + D-Xylulose 5-phosphate <=> D-Fructose 6-phosphate + D-Glyceraldehyde 3-phosphate. D-Fructose 6-phosphate + D-Glyceraldehyde 3-phosphate <=> D-Erythrose 4-phosphate + D-Xylulose 5-phosphate (R01067, EC 2.2.1.1). Catalysed by transketolase: TKT.
Step 9: D-Fructose 6-phosphate <=> alpha-D-Glucose 6-phosphate. alpha-D-Glucose 6-phosphate <=> D-Fructose 6-phosphate (R13199, EC 5.3.1.9). Catalysed by glucose-6-phosphate isomerase: GPI (121365936).
Step 10: alpha-D-Glucose 6-phosphate <=> beta-D-Glucose 6-phosphate (R02739, EC 5.3.1.9). Catalysed by glucose-6-phosphate isomerase: GPI.

Further reactions:
- D-Fructose 6-phosphate => D-Fructose 1,6-bisphosphate. ATP + D-Fructose 6-phosphate <=> ADP + D-Fructose 1,6-bisphosphate (R00756, EC 2.7.1.11). Catalysed by 6-phosphofructokinase 1: PFKM (121356079), PFKL (121363988), PFKP (121365631).
- D-Fructose 1,6-bisphosphate <=> D-Glyceraldehyde 3-phosphate. D-Fructose 1,6-bisphosphate <=> Glycerone phosphate + D-Glyceraldehyde 3-phosphate (R01068, EC 4.1.2.13). Catalysed by fructose-bisphosphate aldolase, class I: 121354599, 121354644, ALDOC (121361807).
- D-Ribose 5-phosphate <=> 5-Phospho-alpha-D-ribose 1-diphosphate. ATP + D-Ribose 5-phosphate <=> AMP + 5-Phospho-alpha-D-ribose 1-diphosphate (R01049, EC 2.7.6.1). Catalysed by ribose-phosphate pyrophosphokinase: PRPS2 (121356186), PRPS1 (121363025).
- D-Fructose 1,6-bisphosphate => D-Fructose 6-phosphate. D-Fructose 1,6-bisphosphate + H2O <=> D-Fructose 6-phosphate + Orthophosphate (R00762, EC 3.1.3.11). Catalysed by fructose-1,6-bisphosphatase I: 121360718, 121360719.
- alpha-D-Glucose 6-phosphate <=> beta-D-Fructose 6-phosphate (R02740, EC 5.3.1.9). Catalysed by glucose-6-phosphate isomerase: GPI.
- D-Gluconic acid => 6-Phospho-D-gluconate. ATP + D-Gluconic acid <=> ADP + 6-Phospho-D-gluconate (R01737, EC 2.7.1.12). Catalysed by gluconokinase: IDNK (121360689).
- D-Glycerate => 2-Phospho-D-glycerate. D-Glycerate + ATP <=> 2-Phospho-D-glycerate + ADP (R08572, EC 2.7.1.165). Catalysed by glycerate 2-kinase: GLYCTK (121350004).
- D-Glucono-1,5-lactone => D-Gluconic acid. D-Glucono-1,5-lactone + H2O <=> D-Gluconic acid (R01519, EC 3.1.1.17). Catalysed by gluconolactonase: RGN (121354098), 121354100.
- D-Ribose <=> D-Ribose 5-phosphate. ATP + D-Ribose <=> ADP + D-Ribose 5-phosphate (R01051, EC 2.7.1.15). Catalysed by ribokinase: RBKS (121358833).
- alpha-D-Ribose 1-phosphate <=> D-Ribose 5-phosphate (R01057, EC 5.4.2.2, 5.4.2.7). Catalysed by phosphoglucomutase: PGM1 (121362143); phosphoglucomutase / phosphopentomutase: PGM2 (121348769).
- Sedoheptulose => Sedoheptulose 7-phosphate. ATP + Sedoheptulose <=> ADP + Sedoheptulose 7-phosphate (R01844, EC 2.7.1.14). Catalysed by sedoheptulokinase: SHPK (121361589).
- 2-Deoxy-D-ribose 1-phosphate <=> 2-Deoxy-D-ribose 5-phosphate (R02749, EC 5.4.2.7). Catalysed by phosphoglucomutase / phosphopentomutase: PGM2.
- 2-Deoxy-D-ribose 5-phosphate <=> D-Glyceraldehyde 3-phosphate. 2-Deoxy-D-ribose 5-phosphate <=> D-Glyceraldehyde 3-phosphate + Acetaldehyde (R01066, EC 4.1.2.4). Catalysed by deoxyribose-phosphate aldolase: DERA (121362735).
- Deoxyribose <=> 2-Deoxy-D-ribose 5-phosphate. 2-Deoxy-D-ribose 5-phosphate + ADP <=> Deoxyribose + ATP (R02750, EC 2.7.1.15). Catalysed by ribokinase: RBKS.

Compounds on the reference map, across all species:
Pyruvate; D-Glucose; D-Fructose 6-phosphate; D-Ribose 5-phosphate; D-Glyceraldehyde 3-phosphate; 5-Phospho-alpha-D-ribose 1-diphosphate; D-Ribose; 3-Phospho-D-glycerate; D-Glucono-1,5-lactone; D-Ribulose 5-phosphate; 2-Dehydro-3-deoxy-D-gluconate; beta-D-Glucose; D-Xylulose 5-phosphate; D-Gluconic acid; D-Glycerate; D-Erythrose 4-phosphate; 6-Phospho-D-gluconate; D-Fructose 1,6-bisphosphate; D-Glyceraldehyde; alpha-D-Ribose 1-phosphate; 2-Phospho-D-glycerate; alpha-D-Glucose 6-phosphate; 2-Deoxy-D-ribose 1-phosphate; 2-Deoxy-D-ribose 5-phosphate; D-Ribose 1,5-bisphosphate; beta-D-Glucose 6-phosphate; D-Ribulose 1,5-bisphosphate; 6-Phospho-2-dehydro-D-gluconate; D-Glucono-1,5-lactone 6-phosphate; Deoxyribose; Sedoheptulose; 2-Amino-2-deoxy-D-gluconate; 2-Dehydro-3-deoxy-6-phospho-D-gluconate; Sedoheptulose 7-phosphate; D-arabino-Hex-3-ulose 6-phosphate; 2-Keto-D-gluconic acid; D-Glucosaminate-6-phosphate

Modules complete in this genome:
- Pentose phosphate pathway (Pentose phosphate cycle) (M00004)
- PRPP biosynthesis, ribose-5P => PRPP (M00005)
- Pentose phosphate pathway, oxidative phase, glucose-6P => ribulose-5P (M00006)
- Pentose phosphate pathway, non-oxidative phase, fructose-6P => ribose-5P (M00007)

Related pathways:
- Glycolysis / Gluconeogenesis; Pentose and glucuronate interconversions; Galactose metabolism; Purine metabolism; Pyrimidine metabolism; Histidine metabolism; Glyoxylate and dicarboxylate metabolism; Vitamin B6 metabolism
